One subsystem of Gut microbiome atlas model msp_1861, a genome-scale metabolic model of unclassified Fusobacterium (metagenomic species pangenome msp_1861): 12 reactions.
The model file names no subsystems; reactions are grouped by the subsystem or pathway that their identifiers have in BiGG, VMH, KEGG or MetaCyc, so a group may be only a fragment of its pathway.

- H2O + GTP -> Formamidopyrimidine nucleoside triphosphate in the cytosol. GTP 7,8-8,9-dihydrolase (EC 3.5.4.16), no gene assigned.
- H2O + Formamidopyrimidine nucleoside triphosphate <-> Formate + H+ + 2,5-Diaminopyrimidine nucleoside triphosphate in the cytosol. Formamidopyrimidine nucleoside triphosphate 7,8-8,9-dihydrolase (EC 3.5.4.16), no gene assigned.
- 2,5-Diaminopyrimidine nucleoside triphosphate <-> 2,5-Diamino-6-(5'-triphosphoryl-3',4'-trihydroxy-2'-oxopentyl)- amino-4-oxopyrimidine in the cytosol. GTP 7,8-8,9-dihydrolase (EC 3.5.4.16, 6.-.-.-), no gene assigned.
- 2,5-Diamino-6-(5'-triphosphoryl-3',4'-trihydroxy-2'-oxopentyl)- amino-4-oxopyrimidine -> H2O + 7,8-Dihydroneopterin 3'-triphosphate in the cytosol. 2-Amino-4-hydroxy-6-(erythro-1,2,3-trihydroxypropyl) (EC 3.5.4.16), no gene assigned.
- 7,8-Dihydroneopterin 3'-triphosphate <-> H+ + Triphosphate + 6-Pyruvoyltetrahydropterin in the cytosol. 2-Amino-4-hydroxy-6-(erythro-1,2,3-trihydroxypropyl) (EC 4.2.3.12), no gene assigned.
- 3 H2O + 7,8-Dihydroneopterin 3'-triphosphate -> 3 Phosphate + 3 H+ + Dihydroneopterin in the cytosol. 2-Amino-4-hydroxy-6-(erythro-1,2,3-trihydroxypropyl) (EC 3.1.3.1), no gene assigned.
- Dihydroneopterin <-> Glycolaldehyde + 6-hydroxymethyl dihydropterin in the cytosol. 2-Amino-4-hydroxy-6-(D-erythro-1,2,3-trihydroxypropyl)-7,8- (EC 4.1.2.25), no gene assigned.
- ABEE + 6-hydroxymethyl dihydropterin -> H2O + Dihydropteroate in the cytosol. 2-Amino-4-hydroxy-6-hydroxymethyl-7,8-dihydropteridine:4- (EC 2.5.1.15), no gene assigned.
- ATP + L-Glutamate + Dihydropteroate -> ADP + Phosphate + H+ + Dihydrofolate in the cytosol. 7,8-dihydropteroate:L-glutamate ligase (ADP-forming) (EC 6.3.2.12, 6.3.2.17), no gene assigned.
- ATP + 6-hydroxymethyl dihydropterin -> AMP + 2-Amino-4-hydroxy-6-hydroxymethyl-7-8-dihydropteridinediphosphate in the cytosol. ATP:2-amino-4-hydroxy-6-hydroxymethyl-7,8-dihydropteridine (EC 2.7.6.3), no gene assigned.
- ABEE + 2-Amino-4-hydroxy-6-hydroxymethyl-7-8-dihydropteridinediphosphate -> PPi + Dihydropteroate in the cytosol. 2-Amino-4-hydroxy-6-hydroxymethyl-7,8-dihydropteridine- (EC 2.5.1.15), no gene assigned.
- ATP + L-Glutamate + Tetrahydrofolate -> ADP + Phosphate + H+ + THF-L-glutamate in the cytosol. Tetrahydrofolate:L-glutamate gamma-ligase (ADP-forming) (EC 6.3.2.17), no gene assigned.

Subsystem: Folate biosynthesis